7-cyano-7-deazaguanine biosynthesis in Marinobacter salsuginis

Class: Purine metabolism. Proteins placed by automatic annotation (unreviewed entries).

Member: 6-carboxytetrahydropterin synthase (EC 4.1.2.50). Genes: ptpS (MS5N3_02390, A0A5M3PIX1), queD (MS5N3_04560, A0A5M3Q5Y7)
  7,8-dihydroneopterin 3'-triphosphate + H2O = 6-carboxy-5,6,7,8-tetrahydropterin + triphosphate + acetaldehyde + 2 H(+) [RHEA:27966]
Member: 7-carboxy-7-deazaguanine synthase (EC 4.3.99.3). Genes: queE (MS5N3_19470, A0A5M3PP17)
  6-carboxy-5,6,7,8-tetrahydropterin + H(+) = 7-carboxy-7-carbaguanine + NH4(+) [RHEA:27974]
Member: 7-cyano-7-deazaguanine synthase (EC 6.3.4.20). Genes: queC (MS5N3_19460, A0A5M3PNM8)
  7-carboxy-7-carbaguanine + NH4(+) + 2 ATP = 7-cyano-7-carbaguanine + 2 AMP + 2 diphosphate + 2 H(+) [RHEA:27982]
